# Cytoskeleton organisation > microtubular network > Kinesin microtubule-based motor protein activities > motor protein (Kinesin-8)

Organism: Phyllostachys edulis
Source: MapMan bin assignment (PLAZA 5.0)

Genes assigned to this bin (4):
PH02Gene13434, PH02Gene23368, PH02Gene28961, PH02Gene36745

Identifier: 20.1.3.7
Parent bin: Cytoskeleton organisation > microtubular network > Kinesin microtubule-based motor protein activities
